# autosomal dominant intellectual developmental disorder 11

Organism: Mus musculus
Source: Rat Genome Database disease ontology annotations
Evidence codes: ISO sequence orthology

An autosomal dominant intellectual developmental disorder that has material basis in an autosomal dominant mutation of the EPB41L1 gene on chromosome 20q11.23.

Genes annotated directly (1):
- Epb41l1 (erythrocyte membrane protein band 4.1 like 1): ISO from OMIM; ISO from ClinVar PMID:25741868

Identifier: DOID:0070041
Synonyms: autosomal dominant mental retardation 11; autosomal dominant non-syndromic intellectual disability 11; chromosome 20q11-q12 deletion syndrome; EPB41L1-RELATED CONDITION; INTELLECTUAL DISABILITY, AUTOSOMAL DOMINANT 11; MRD11
Parent terms: is a autosomal dominant intellectual developmental disorder
